Ectoine biosynthesis in Acidihalobacter ferrooxydans

Class: Amine and polyamine biosynthesis. Proteins placed by automatic annotation (unreviewed entries).

Sub-pathway: L-ectoine from L-aspartate 4-semialdehyde
Step 1 of 3: diaminobutyrate--2-oxoglutarate transaminase (EC 2.6.1.76). Genes: BW247_01790 (A0A1P8UDZ4)
  L-2,4-diaminobutanoate + 2-oxoglutarate = L-aspartate 4-semialdehyde + L-glutamate [RHEA:11160]
Step 2 of 3: diaminobutyrate acetyltransferase (EC 2.3.1.178). Genes: ectA (BW247_01795, A0A1P8UDR1)
  L-2,4-diaminobutanoate + acetyl-CoA = (2S)-4-acetamido-2-aminobutanoate + CoA + H(+) [RHEA:16901]
Step 3 of 3: ectoine synthase (EC 4.2.1.108). Genes: ectC (BW247_01785, A0A1P8UDT6)
  (2S)-4-acetamido-2-aminobutanoate = L-ectoine + H2O [RHEA:17281]
